Purine nucleoside salvage in Phyllobacterium pellucidum

Class: Purine metabolism. Proteins placed by automatic annotation (unreviewed entries).

Other members. Genes: HQ945_07405 (A0A849VMF6)
